Menaquinone biosynthesis in Halobacterium bonnevillei

Class: Quinol/quinone metabolism. Proteins placed by automatic annotation (unreviewed entries).

Sub-pathway: menaquinol from 1,4-dihydroxy-2-naphthoate
Step 1 of 2: 1,4-dihydroxy-2-naphthoate polyprenyltransferase (EC 2.5.1.74). Genes: menA (GRX66_14260, A0A6B0SIW0)
  an all-trans-polyprenyl diphosphate + 1,4-dihydroxy-2-naphthoate + H(+) = a 2-demethylmenaquinol + CO2 + diphosphate [RHEA:26478]

Not placed at a step:
Member: 2-succinyl-5-enolpyruvyl-6-hydroxy-3-cyclohexene-1-carboxylic-acid synthase (EC 2.2.1.9). Genes: menD (GRX66_14240, A0A6B0SSD8)
  isochorismate + 2-oxoglutarate + H(+) = 5-enolpyruvoyl-6-hydroxy-2-succinyl-cyclohex-3-ene-1-carboxylate + CO2 [RHEA:25593]
Member: 1,4-dihydroxy-2-naphthoyl-CoA synthase (EC 4.1.3.36). Genes: menB (GRX66_14250, A0A6B0SRS9)
  2-succinylbenzoyl-CoA + H(+) = 1,4-dihydroxy-2-naphthoyl-CoA + H2O [RHEA:26562]
